Organism: Rubrivivax gelatinosus IL144, genome GCF_000284255.1 (Betaproteobacteria); 8 of 9 orthologous groups of one pathway present.

- SecA, Preprotein translocase subunit SecA (COG0653): RGE_RS05165 (WP_014427266.1, 914 aa)
- SecB, Preprotein translocase subunit SecB (COG1952): RGE_RS20430 (WP_014430377.1, 156 aa)
- SecE, Preprotein translocase subunit SecE (COG0690): RGE_RS01540 (WP_014426548.1, 128 aa)
- SecG, Protein translocase subunit SecG (COG1314): RGE_RS07645 (WP_014427765.1, 129 aa)
- SecY, Preprotein translocase subunit SecY (COG0201): RGE_RS01715 (WP_043783689.1, 436 aa)
- Srp, Signal recognition particle GTPase Srp/Ffh (COG0541): RGE_RS20655 (WP_014430423.1, 455 aa)
- FtsY, Signal recognition particle GTPase FtsY (COG0552): RGE_RS20660 (WP_014430424.1, 373 aa)
- YidC, Membrane protein insertase Oxa1/YidC/SpoIIIJ (COG0706): RGE_RS22950 (WP_014430883.1, 554 aa)
Not found in this genome: Oxa1 (COG1422)

Pathway or system: Sec pathway.
